citrulline degradation

Organism: Listeria monocytogenes 10403S
Source: 10403s_RastCyc 1.0.2.1
This pathway was predicted computationally in this organism.

Reactions in order:
1. H+ + L-citrulline + phosphate <=> L-ornithine + carbamoyl-phosphate (EC 2.1.3.3; ORNCARBAMTRANSFER-RXN)
   enzyme: ornithine carbamoyltransferase, encoded by arcB (LMRG_02465); evidence: experimental, PMID 21835877
   enzyme: Ornithine carbamoyltransferase, encoded by argF (LMRG_01380)
2. H+ + carbamoyl-phosphate + ADP => ammonia + CO2 + ATP (EC 2.7.2.2; CARBAMATE-KINASE-RXN)
   enzyme: Carbamate kinase (EC 2.7.2.2), encoded by LMRG_02468

Genes (3): arcB, argF, LMRG_02468

Identifier: CITRULLINE-DEG-PWY
Pathway class: Other Amino Acids Degradation
Part of: arginine degradation V (arginine deiminase pathway)
Linked pathways: L-citrulline -> arginine degradation V (arginine deiminase pathway)
Key reactions: ORNCARBAMTRANSFER-RXN
Evidence: computational
